UMP biosynthesis via de novo pathway in Actinacidiphila yanglinensis

Class: Pyrimidine metabolism. Proteins placed by automatic annotation (unreviewed entries).

Sub-pathway: (S)-dihydroorotate from bicarbonate
Step 1 of 3: carbamoyl-phosphate synthase (glutamine-hydrolyzing) (EC 6.3.5.5); glutaminase (EC 3.5.1.2). Genes: carA (SAMN05216223_109155, A0A1H6CLH3)
  hydrogencarbonate + L-glutamine + 2 ATP + H2O = carbamoyl phosphate + L-glutamate + 2 ADP + phosphate + 2 H(+) [RHEA:18633]
  L-glutamine + H2O = L-glutamate + NH4(+) [RHEA:15889]
Step 1 of 3: carbamoyl-phosphate synthase (glutamine-hydrolyzing) (EC 6.3.5.5); carbamoyl-phosphate synthase (ammonia) (EC 6.3.4.16). Genes: carB (SAMN05216223_109156, A0A1H6CLC4)
  hydrogencarbonate + L-glutamine + 2 ATP + H2O = carbamoyl phosphate + L-glutamate + 2 ADP + phosphate + 2 H(+) [RHEA:18633]
  hydrogencarbonate + NH4(+) + 2 ATP = carbamoyl phosphate + 2 ADP + phosphate + 2 H(+) [RHEA:18029]
Step 2 of 3: aspartate carbamoyltransferase (EC 2.1.3.2). Genes: pyrB (SAMN05216223_109152, A0A1H6CLC7)
  carbamoyl phosphate + L-aspartate = N-carbamoyl-L-aspartate + phosphate + H(+) [RHEA:20013]
Step 3 of 3: dihydroorotase (EC 3.5.2.3). Genes: pyrC (SAMN05216223_109153, A0A1H6CM94)
  (S)-dihydroorotate + H2O = N-carbamoyl-L-aspartate + H(+) [RHEA:24296]

Sub-pathway: orotate from (S)-dihydroorotate (quinone route)
Step 1 of 1: dihydroorotate dehydrogenase (quinone) (EC 1.3.5.2). Genes: pyrD (SAMN05216223_109157, A0A1H6CMU0)
  (S)-dihydroorotate + a quinone = orotate + a quinol [RHEA:30187]

Sub-pathway: UMP from orotate
Step 1 of 2: orotate phosphoribosyltransferase (EC 2.4.2.10). Genes: pyrE (SAMN05216223_10884, A0A1H6C5Y9), pyrE (SAMN05216223_13035, A0A1H6EC01)
  orotidine 5'-phosphate + diphosphate = orotate + 5-phospho-alpha-D-ribose 1-diphosphate [RHEA:10380]
Step 2 of 2: orotidine-5'-phosphate decarboxylase (EC 4.1.1.23). Genes: pyrF (SAMN05216223_109158, A0A1H6CME2)
  orotidine 5'-phosphate + H(+) = UMP + CO2 [RHEA:11596]
